MapMan bin: Cell wall organisation > cutin and suberin > cuticular lipid formation > monoacylglyceryl ester monomer biosynthesis > cutin sn-glycerol-3-phosphate acyltransferase
Species: Gossypium hirsutum
Database: MapMan bin assignment (PLAZA 5.0)
Identifier: 21.9.1.5.1
Parent bin: Cell wall organisation > cutin and suberin > cuticular lipid formation > monoacylglyceryl ester monomer biosynthesis

Genes assigned to this bin (6):
- Gohir.A09G164000
- Gohir.D09G159500
- Gohir.A04G089100
- Gohir.D11G093700
- Gohir.D04G129300
- Gohir.A11G089400
